Organism: Medicago truncatula
Source: MapMan bin assignment (PLAZA 5.0)

Genes assigned to this bin (1):
- Medtr1g102540

MapMan bin: RNA biosynthesis > RNA polymerase II-dependent transcription > transcription co-activation > MEDIATOR complex > middle module > component MED31
Identifier: 15.3.4.4.2.6
Parent bin: RNA biosynthesis > RNA polymerase II-dependent transcription > transcription co-activation > MEDIATOR complex > middle module
